1-deoxy-D-xylulose 5-phosphate biosynthesis in Actinomycetospora succinea

Class: Metabolic intermediate biosynthesis. Proteins placed by automatic annotation (unreviewed entries).

Sub-pathway: 1-deoxy-D-xylulose 5-phosphate from D-glyceraldehyde 3-phosphate and pyruvate
Step 1 of 1: 1-deoxy-D-xylulose-5-phosphate synthase (EC 2.2.1.7). Genes: dxs (EV188_1011128, A0A4R6VTA3)
  D-glyceraldehyde 3-phosphate + pyruvate + H(+) = 1-deoxy-D-xylulose 5-phosphate + CO2 [RHEA:12605]
